A KEGG organism pathway
Organism: Klebsiella terrigena (Prokaryotes > Bacteria > Enterobacteria > Klebsiella)
The steps and any description are KEGG's general ones. This genome's genes are matched to them by orthology.

## Reaction sequence 1
1) Nitrate <=> Nitrite. Nitrite + Acceptor + H2O <=> Nitrate + Reduced acceptor (R00798, EC 1.7.99.-). Catalysed by nitrate reductase / nitrite oxidoreductase, alpha subunit: narG (NCTC13098_03014); nitrate reductase / nitrite oxidoreductase, beta subunit: narH (NCTC13098_03015); assimilatory nitrate reductase catalytic subunit: narB_1 (NCTC13098_03003); nitrate reductase gamma subunit: narI (NCTC13098_03017).
2) Nitrite => Ammonia. Ammonia + 3 NAD+ + 2 H2O <=> Nitrite + 3 NADH + 3 H+ (R00787, EC 1.7.1.15, 1.7.1.4). Catalysed by nitrite reductase [NAD(P)H]: norW_2 (NCTC13098_03001); nitrite reductase (NADH) large subunit: rubB (NCTC13098_00465); nitrite reductase (NADH) small subunit: nirD_1 (NCTC13098_00463). Alternatively: Ammonia + 3 NADP+ + 2 H2O <=> Nitrite + 3 NADPH + 3 H+ (R00789, EC 1.7.1.4). Catalysed by nitrite reductase [NAD(P)H]: norW_2.

## Further reactions
* Nitrogen => Ammonia. 16 ATP + Nitrogen + 8 Reduced ferredoxin + 8 H+ + 16 H2O <=> 16 Orthophosphate + 16 ADP + 8 Oxidized ferredoxin + 2 Ammonia + Hydrogen (R05185, EC 1.18.6.1). Catalysed by nitrogenase delta subunit: anfG (NCTC13098_03690); nitrogenase molybdenum-iron protein alpha chain: nifD_2 (NCTC13098_03602), anfD (NCTC13098_03691); nitrogenase iron protein NifH: nifH (NCTC13098_03603), nifH1 (NCTC13098_03692); nitrogenase molybdenum-iron protein beta chain: nifK_2 (NCTC13098_03601), anfK_2 (NCTC13098_03689).
* Nitrate => Nitrite. Nitrate + Hydroquinone <=> Nitrite + Quinone + H2O (R09497, EC 1.7.5.1). Catalysed by nitrate reductase / nitrite oxidoreductase, alpha subunit: narG; nitrate reductase / nitrite oxidoreductase, beta subunit: narH; nitrate reductase gamma subunit: narI.
* Carbamoyl phosphate => Carbamate. ATP + Carbamate <=> ADP + Carbamoyl phosphate (R01395, EC 2.7.2.2). Catalysed by carbamate kinase: arcC1_2 (NCTC13098_03253).
* Ammonia => L-Glutamine. ATP + L-Glutamate + Ammonia <=> ADP + Orthophosphate + L-Glutamine (R00253, EC 6.3.1.2). Catalysed by glutamine synthetase: glnA (NCTC13098_07156).
* L-Glutamate <=> Ammonia. L-Glutamate + NAD+ + H2O <=> 2-Oxoglutarate + Ammonia + NADH + H+ (R00243, EC 1.4.1.3). Catalysed by glutamate dehydrogenase (NAD(P)+): gdhA_2 (NCTC13098_03996).
* L-Glutamate <=> Ammonia. L-Glutamate + NADP+ + H2O <=> 2-Oxoglutarate + Ammonia + NADPH + H+ (R00248, EC 1.4.1.13, 1.4.1.3, 1.4.1.4). Catalysed by glutamate dehydrogenase (NAD(P)+): gdhA_2; glutamate dehydrogenase (NADP+): gdhA_5 (NCTC13098_04220); glutamate synthase (NADPH) large chain: gltB_2 (NCTC13098_00653); glutamate synthase (NADPH) small chain: gltD_2 (NCTC13098_00651).
* L-Glutamine => L-Glutamate. 2 L-Glutamate + NADP+ <=> L-Glutamine + 2-Oxoglutarate + NADPH + H+ (R00114, EC 1.4.1.13). Catalysed by glutamate synthase (NADPH) large chain: gltB_2; glutamate synthase (NADPH) small chain: gltD_2.
* CO2 => HCO3-. HCO3- + H+ <=> CO2 + H2O (R10092, EC 4.2.1.1). Catalysed by carbonic anhydrase: NCTC13098_02244, cynT (NCTC13098_03263), can (NCTC13098_06143).
* Hydroxylamine => Ammonia. Ammonia + NAD+ + H2O <=> Hydroxylamine + NADH + H+ (R00143, EC 1.7.99.1). Catalysed by hydroxylamine reductase: hcp (NCTC13098_05084).
* 2-Nitropropane => Nitrite. Ethylnitronate + Oxygen + Reduced FMN <=> Acetaldehyde + Nitrite + FMN + H2O (R00025, EC 1.13.12.16). Catalysed by nitronate monooxygenase: NCTC13098_03568.

## Other genes on the map
* narK_1 (NCTC13098_03011): Nitrite facilitator 1 [K02575]
* nrtA (NCTC13098_02998): Nitrate transport protein NrtA precursor [K15576]
* cmpB_3 (NCTC13098_02999): Bicarbonate transport system permease protein CmpB [K15577]
* cmpC_1 (NCTC13098_03000): Bicarbonate transport ATP-binding protein CmpC [K15578; EC 7.3.2.4]

This pathway is Nitrogen metabolism - Klebsiella terrigena.
KEGG pathway rtg00910
Class: Metabolism > Energy metabolism

The biological process of the nitrogen cycle is a complex interplay among different microorganisms catalyzing different reactions, where nitrogen is found in various oxidation states ranging from +5 in nitrate to -3 in ammonia. The core nitrogen cycle involves four reduction pathways and two oxidation pathways. Nitrogen fixation is the process of reducing atmospheric molecular nitrogen to ammonia, a biologically useful reduced form incorporated into amino acids and other vital compounds. The ability of fixing atmospheric nitrogen by the nitrogenase enzyme complex is present in restricted prokaryotes (diazotrophs). The other reduction pathways are assimilatory nitrate reduction and dissimilatory nitrate reduction both for conversion to ammonia, and denitrification. Denitrification is a respiration in which nitrate or nitrite is reduced as a terminal electron acceptor under low oxygen or anoxic conditions, producing gaseous nitrogen compounds (N2, NO and N2O) to the atmosphere. The two oxidation pathways are nitrification and anaerobic ammonium oxidation (anammox). Nitrification is the oxidation of ammonia (NH3) with oxygen into nitrite followed by the oxidation of nitrite into nitrate. The first step is performed by ammonia-oxidizing microorganisms (e.g., Nitrosomonas and Nitrosococcus) and the second step by nitrite-oxidizing microorganisms (e.g., Nitrobacter). Anammox is a biochemical process of oxidizing ammonium (NH4+) into dinitrogen gas (N2) using nitrite as an electron acceptor. It occurs in the anammoxosome, a membrane bound compartment inside the cytoplasm, of anammox bacteria (e.g., Planctomycetes).

## Modules complete in this genome
* Assimilatory nitrate reduction, nitrate => ammonia (M00531)
* Dissimilatory nitrate reduction, nitrate => ammonia (M00530)
* Nitrogen fixation, nitrogen => ammonia (M00175)
